Organism: Oryza glumaepatula
Source: PlantRegMap
Method: promoter scan with the factor's binding motif, no further support

Genes with the motif in their promoter (286):
EPlOGLuG00000000257, EPlOGLuG00000000435, EPlOGLuG00000000971, EPlOGLuG00000001095, EPlOGLuG00000001121, EPlOGLuG00000001592, EPlOGLuG00000001752, EPlOGLuG00000001763, EPlOGLuG00000001797, EPlOGLuG00000001808, EPlOGLuG00000001819, EPlOGLuG00000001830, EPlOGLuG00000001863, EPlOGLuG00000002453, EPlOGLuG00000002459, EPlOGLuG00000002571, EPlOGLuG00000002833, EPlOGLuG00000003285, EPlOGLuG00000003309, EPlOGLuG00000003410, EPlOGLuG00000003443, EPlOGLuG00000003444, EPlOGLuG00000003559, OGLUM01G01290, OGLUM01G02250,
OGLUM01G03470, OGLUM01G03800, OGLUM01G04410, OGLUM01G05560, OGLUM01G06740, OGLUM01G07020, OGLUM01G08430, OGLUM01G08620, OGLUM01G09190, OGLUM01G09510, OGLUM01G10300, OGLUM01G11790, OGLUM01G12960, OGLUM01G13010, OGLUM01G13530, OGLUM01G15280, OGLUM01G16400, OGLUM01G16880, OGLUM01G22000, OGLUM01G22070, OGLUM01G22750, OGLUM01G27780, OGLUM01G27830, OGLUM01G28120, OGLUM01G28850,
OGLUM01G29150, OGLUM01G29500, OGLUM01G31010, OGLUM01G31940, OGLUM01G35450, OGLUM01G35890, OGLUM01G37480, OGLUM01G38040, OGLUM01G38700, OGLUM01G40340, OGLUM01G43350, OGLUM01G43960, OGLUM01G44710, OGLUM01G45820, OGLUM01G46780, OGLUM01G47910, OGLUM01G48300, OGLUM01G48510, OGLUM01G49080, OGLUM01G49890, OGLUM01G50220, OGLUM02G01330, OGLUM02G01830, OGLUM02G01860, OGLUM02G02290,
OGLUM02G03650, OGLUM02G04320, OGLUM02G06380, OGLUM02G07450, OGLUM02G09840, OGLUM02G11260, OGLUM02G12080, OGLUM02G16030, OGLUM02G19870, OGLUM02G19940, OGLUM02G21800, OGLUM02G22970, OGLUM02G25870, OGLUM02G26140, OGLUM02G27320, OGLUM02G29280, OGLUM02G30360, OGLUM02G32200, OGLUM02G32700, OGLUM02G33220, OGLUM02G33280, OGLUM02G33620, OGLUM02G33770, OGLUM02G33940, OGLUM02G34990,
OGLUM02G35760, OGLUM02G37820, OGLUM02G37930, OGLUM02G38120, OGLUM02G38910, OGLUM03G00030, OGLUM03G03600, OGLUM03G04430, OGLUM03G04560, OGLUM03G04680, OGLUM03G06190, OGLUM03G09080, OGLUM03G10000, OGLUM03G10600, OGLUM03G11020, OGLUM03G11350, OGLUM03G11530, OGLUM03G14420, OGLUM03G16420, OGLUM03G16700, OGLUM03G19430, OGLUM03G19540, OGLUM03G21650, OGLUM03G24230, OGLUM03G24480,
OGLUM03G28120, OGLUM03G29280, OGLUM03G31350, OGLUM03G32130, OGLUM03G33260, OGLUM03G34350, OGLUM03G34840, OGLUM03G35960, OGLUM03G36360, OGLUM03G36900, OGLUM04G01070, OGLUM04G02090, OGLUM04G04020, OGLUM04G04040, OGLUM04G04060, OGLUM04G08590, OGLUM04G10090, OGLUM04G10220, OGLUM04G11840, OGLUM04G13530, OGLUM04G13620, OGLUM04G18300, OGLUM04G19150, OGLUM04G23630, OGLUM04G24550,
OGLUM04G26650, OGLUM05G05540, OGLUM05G06320, OGLUM05G06830, OGLUM05G08140, OGLUM05G08190, OGLUM05G08760, OGLUM05G09130, OGLUM05G09560, OGLUM05G11310, OGLUM05G13610, OGLUM05G13870, OGLUM05G14780, OGLUM05G17200, OGLUM05G18090, OGLUM05G18430, OGLUM05G21230, OGLUM05G23600, OGLUM05G23770, OGLUM05G26510, OGLUM05G29490, OGLUM06G01140, OGLUM06G02180, OGLUM06G03340, OGLUM06G03730,
OGLUM06G05000, OGLUM06G05320, OGLUM06G06520, OGLUM06G06570, OGLUM06G06580, OGLUM06G06600, OGLUM06G09120, OGLUM06G11140, OGLUM06G16740, OGLUM06G18420, OGLUM06G18430, OGLUM06G23640, OGLUM06G23930, OGLUM06G25120, OGLUM06G25650, OGLUM06G27810, OGLUM06G29200, OGLUM07G05390, OGLUM07G06490, OGLUM07G08250, OGLUM07G10300, OGLUM07G18130, OGLUM07G21190, OGLUM07G21870, OGLUM07G22350,
OGLUM07G22570, OGLUM07G23030, OGLUM07G23480, OGLUM07G25290, OGLUM07G26990, OGLUM08G04060, OGLUM08G04500, OGLUM08G04850, OGLUM08G05630, OGLUM08G08180, OGLUM08G10270, OGLUM08G10590, OGLUM08G13590, OGLUM08G14840, OGLUM08G14880, OGLUM08G15640, OGLUM08G15820, OGLUM08G16980, OGLUM08G18020, OGLUM08G19720, OGLUM08G20030, OGLUM08G21660, OGLUM08G22380, OGLUM08G22570, OGLUM08G22660,
OGLUM09G00690, OGLUM09G01010, OGLUM09G01550, OGLUM09G02300, OGLUM09G03170, OGLUM09G07030, OGLUM09G08180, OGLUM09G09550, OGLUM09G10600, OGLUM09G13230, OGLUM09G13740, OGLUM09G16760, OGLUM09G17530, OGLUM09G18700, OGLUM09G19220, OGLUM09G19550, OGLUM10G00620, OGLUM10G06510, OGLUM10G08310, OGLUM10G08390, OGLUM10G09040, OGLUM10G11240, OGLUM10G13230, OGLUM10G17280, OGLUM10G18590,
OGLUM10G18880, OGLUM10G18890, OGLUM10G18960, OGLUM10G19680, OGLUM10G19810, OGLUM11G03770, OGLUM11G06400, OGLUM11G07290, OGLUM11G10250, OGLUM11G13230, OGLUM11G13730, OGLUM11G13970, OGLUM11G17400, OGLUM11G18320, OGLUM11G18330, OGLUM11G19140, OGLUM11G20980, OGLUM11G21260, OGLUM12G00470, OGLUM12G03100, OGLUM12G04500, OGLUM12G05590, OGLUM12G06500, OGLUM12G07780, OGLUM12G07880,
OGLUM12G12300, OGLUM12G15480, OGLUM12G16880, OGLUM12G17460, OGLUM12G17770, OGLUM12G17840, OGLUM12G18610, OGLUM12G18870, OGLUM12G19470, OGLUM12G20830, OGLUM12G21450

Regulon: OGLUM03G16100 targets
